Organism: Mycolicibacterium sediminis. Proteins placed by automatic annotation (unreviewed entries).

Sub-pathway: UDP-N-acetyl-alpha-D-glucosamine from N-acetyl-alpha-D-glucosamine 1-phosphate
Step 1 of 1: UDP-N-acetylglucosamine diphosphorylase (EC 2.7.7.23); glucosamine-1-phosphate N-acetyltransferase (EC 2.3.1.157). Genes: glmU (MSEDJ_57210, A0A7I7QZB4)
  N-acetyl-alpha-D-glucosamine 1-phosphate + UTP + H(+) = UDP-N-acetyl-alpha-D-glucosamine + diphosphate [RHEA:13509]
  alpha-D-glucosamine 1-phosphate + acetyl-CoA = N-acetyl-alpha-D-glucosamine 1-phosphate + CoA + H(+) [RHEA:13725]

Pathway: UDP-N-acetyl-alpha-D-glucosamine biosynthesis (nucleotide-sugar biosynthesis) in Mycolicibacterium sediminis.
